Organism: Cytospora leucostoma. Proteins placed by automatic annotation (unreviewed entries).

Sub-pathway: sulfite from sulfate
Step 1 of 3: sulfate adenylyltransferase (EC 2.7.7.4); adenylyl-sulfate kinase (EC 2.7.1.25). Genes: MET3 (VPNG_03525, A0A423XCJ8)
  sulfate + ATP + H(+) = adenosine 5'-phosphosulfate + diphosphate [RHEA:18133]
  adenosine 5'-phosphosulfate + ATP = 3'-phosphoadenylyl sulfate + ADP + H(+) [RHEA:24152]
Step 2 of 3: adenylyl-sulfate kinase (EC 2.7.1.25). Genes: VPNG_00400 (A0A423XMV3)
  adenosine 5'-phosphosulfate + ATP = 3'-phosphoadenylyl sulfate + ADP + H(+) [RHEA:24152]

Pathway: hydrogen sulfide biosynthesis (sulfur metabolism) in Cytospora leucostoma.
